Organism: Leptospira koniambonensis. Proteins placed by automatic annotation (unreviewed entries).

Sub-pathway: dimethylallyl diphosphate from (2E)-4-hydroxy-3-methylbutenyl diphosphate
Step 1 of 1: 4-hydroxy-3-methylbut-2-enyl diphosphate reductase (EC 1.17.7.4). Genes: ispH (EHQ52_00520, A0A4R9JC77)
  isopentenyl diphosphate + 2 oxidized [2Fe-2S]-[ferredoxin] + H2O = (2E)-4-hydroxy-3-methylbut-2-enyl diphosphate + 2 reduced [2Fe-2S]-[ferredoxin] + 2 H(+) [RHEA:24488]
  dimethylallyl diphosphate + 2 oxidized [2Fe-2S]-[ferredoxin] + H2O = (2E)-4-hydroxy-3-methylbut-2-enyl diphosphate + 2 reduced [2Fe-2S]-[ferredoxin] + 2 H(+) [RHEA:24825]

Pathway: dimethylallyl diphosphate biosynthesis (isoprenoid biosynthesis) in Leptospira koniambonensis.
